Organism: Serratia marcescens. Proteins placed by automatic annotation (unreviewed entries).

Sub-pathway: 7,8-dihydrofolate from 2-amino-4-hydroxy-6-hydroxymethyl-7,8-dihydropteridine diphosphate and 4-aminobenzoate
Step 1 of 2: dihydropteroate synthase (EC 2.5.1.15). Genes: sul1 (AN695_0227330, A0A0A0R1I9)
  (7,8-dihydropterin-6-yl)methyl diphosphate + 4-aminobenzoate = 7,8-dihydropteroate + diphosphate [RHEA:19949]

Not placed at a step:
Other members. Genes: dfrA1 (Q208S9)

Pathway: tetrahydrofolate biosynthesis (cofactor biosynthesis) in Serratia marcescens.
